Phospholipid biosynthesis in Thalassomonas viridans XOM25

Genome GCF_000948985.2 (Gammaproteobacteria); 8 of 8 orthologous groups present.

- PlsB, Glycerol-3-phosphate O-acyltransferase (COG2937; EC 2.3.1.15): SG34_RS01165 (WP_044841095.1, 813 aa)
  sn-glycerol 3-phosphate + an acyl-CoA = a 1-acyl-sn-glycero-3-phosphate + CoA
- PlsC, 1-acyl-sn-glycerol-3-phosphate acyltransferase (COG0204; EC 2.3.1.51): SG34_RS00825 (WP_044839288.1, 313 aa), SG34_RS10985 (WP_044842160.1, 296 aa), SG34_RS24225 (WP_044841970.1, 293 aa), SG34_RS26960 (WP_044841261.1, 245 aa)
  a 1-acyl-sn-glycero-3-phosphate + an acyl-CoA = a 1,2-diacyl-sn-glycero-3-phosphate + CoA
- CdsA, CDP-diglyceride synthetase (COG0575; EC 2.7.7.41): SG34_RS08595 (WP_044841463.1, 288 aa)
  a 1,2-diacyl-sn-glycero-3-phosphate + CTP + H(+) = a CDP-1,2-diacyl-sn-glycerol + diphosphate
- Cls, Phosphatidylserine/phosphatidylglycerophosphate/cardiolipin synthase (COG1502; EC 2.7.8.8): SG34_RS09090 (WP_044842438.1, 385 aa), SG34_RS26810 (WP_044837315.1, 640 aa), SG34_RS26900 (WP_236701342.1, 443 aa)
  a CDP-1,2-diacyl-sn-glycerol + L-serine = a 1,2-diacyl-sn-glycero-3-phospho-L-serine + CMP + H(+)
- Psd, Phosphatidylserine decarboxylase (COG0688; EC 4.1.1.65): SG34_RS27480 (WP_044840107.1, 278 aa)
  a 1,2-diacyl-sn-glycero-3-phospho-L-serine + H(+) = a 1,2-diacyl-sn-glycero-3-phosphoethanolamine + CO2
- PgsA, Phosphatidylglycerophosphate synthase (COG0558; EC 2.7.8.5): SG34_RS13345 (WP_044842772.1, 196 aa)
  a CDP-1,2-diacyl-sn-glycerol + sn-glycerol 3-phosphate = a 1,2-diacyl-sn-glycero-3-phospho-(1'-sn-glycero-3'-phosphate) + CMP + H(+)
- PgpA, Phosphatidylglycerophosphatase A (COG1267; EC 3.1.3.27): SG34_RS21610 (WP_044839961.1, 158 aa)
  a 1,2-diacyl-sn-glycero-3-phospho-(1'-sn-glycero-3'-phosphate) + H2O = a 1,2-diacyl-sn-glycero-3-phospho-(1'-sn-glycerol) + phosphate
- PgpB, Membrane-associated phospholipid phosphatase (COG0671; EC 3.1.3.27): SG34_RS23610 (WP_236701187.1, 171 aa)
  a 1,2-diacyl-sn-glycero-3-phospho-(1'-sn-glycero-3'-phosphate) + H2O = a 1,2-diacyl-sn-glycero-3-phospho-(1'-sn-glycerol) + phosphate
